Organism: Acer truncatum
Source: MapMan bin assignment (PLAZA 5.0)

Genes assigned to this bin (3):
- Atru.chr1.3326
- Atru.chr13.1496
- Atru.chr3.3632

MapMan bin: Protein modification > cysteine disulfide formation > endoplasmic reticulum > protein disulfide isomerase (PDI-L)
Identifier: 18.12.1.4
Parent bin: Protein modification > cysteine disulfide formation > endoplasmic reticulum
